Organism: Dicentrarchus labrax. Proteins placed by automatic annotation (unreviewed entries).

Sub-pathway: isopentenyl diphosphate from (R)-mevalonate
Step 1 of 3: mevalonate kinase (EC 2.7.1.36). Genes: mvk (A0A8C4IFH7)
  (R)-mevalonate + ATP = (R)-5-phosphomevalonate + ADP + H(+) [RHEA:17065]

Pathway: isopentenyl diphosphate biosynthesis via mevalonate pathway (isoprenoid biosynthesis) in Dicentrarchus labrax.
